A KEGG organism pathway
Organism: Kitasatospora cathayae (Prokaryotes > Bacteria > Actinomycetota > Kitasatospora)
Projected from a reference pathway through KEGG orthologs, so not all of it need apply to this organism.
Only part of this genome's gene assignments is listed here.

Reaction sequence 1
Step 1: 3-Phospho-D-glycerate <=> 3-Phosphonooxypyruvate. 3-Phospho-D-glycerate + NAD+ <=> 3-Phosphonooxypyruvate + NADH + H+ (R01513, EC 1.1.1.95). Catalysed by D-3-phosphoglycerate dehydrogenase / 2-oxoglutarate reductase: serA (O1G21_14205).
Step 2: 3-Phosphonooxypyruvate <=> O-Phospho-L-serine. O-Phospho-L-serine + 2-Oxoglutarate <=> 3-Phosphonooxypyruvate + L-Glutamate (R04173, EC 2.6.1.52). Catalysed by phosphoserine aminotransferase: serC (O1G21_17410).
Step 3: O-Phospho-L-serine => L-Serine. O-Phospho-L-serine + H2O <=> L-Serine + Orthophosphate (R00582, EC 3.1.3.3). Catalysed by phosphoserine phosphatase: serB (O1G21_11575).

Reaction sequence 2
Step 1: Glycine + Lipoylprotein <=> [Protein]-S8-aminomethyldihydrolipoyllysine + CO2 (R03425, EC 1.4.4.2). Catalysed by glycine cleavage system P protein (glycine dehydrogenase): gcvP (O1G21_07225).
Step 2: [Protein]-S8-aminomethyldihydrolipoyllysine + Tetrahydrofolate <=> Dihydrolipoylprotein + 5,10-Methylenetetrahydrofolate + Ammonia (R04125, EC 2.1.2.10). Catalysed by glycine cleavage system T protein (aminomethyltransferase): gcvT (O1G21_14355).
Step 3: Dihydrolipoylprotein => Lipoylprotein. Dihydrolipoylprotein + NAD+ <=> Lipoylprotein + NADH + H+ (R03815, EC 1.8.1.4). Catalysed by dihydrolipoyl dehydrogenase: lpdA (O1G21_27445), lpdA (O1G21_35995).
Step 4: From the substrate of step 2: Glycine + Tetrahydrofolate => Ammonia + 5,10-Methylenetetrahydrofolate. Glycine + Tetrahydrofolate + NAD+ <=> 5,10-Methylenetetrahydrofolate + Ammonia + CO2 + NADH + H+ (R01221, EC 1.4.1.27). Catalysed by glycine cleavage system P protein (glycine dehydrogenase): gcvP; dihydrolipoyl dehydrogenase: lpdA; glycine cleavage system T protein (aminomethyltransferase): gcvT; glycine cleavage system H protein: gcvH (O1G21_14360), gcvH (O1G21_22295).

Further reactions
  L-Homoserine => O-Phospho-L-homoserine. ATP + L-Homoserine <=> ADP + O-Phospho-L-homoserine (R01771, EC 2.7.1.39). Catalysed by homoserine kinase: thrB (O1G21_14795).
  L-Serine => Pyruvate. L-Serine <=> Pyruvate + Ammonia (R00220, EC 4.3.1.19). Catalysed by threonine dehydratase: ilvA (O1G21_16340).
  Glycine <=> L-2-Amino-3-oxobutanoic acid. Acetyl-CoA + Glycine <=> CoA + L-2-Amino-3-oxobutanoic acid (R00371, EC 2.3.1.29). Catalysed by glycine C-acetyltransferase: O1G21_34275.
  L-Threonine => 2-Oxobutanoate. L-Threonine <=> 2-Oxobutanoate + Ammonia (R00996, EC 4.3.1.19). Catalysed by threonine dehydratase: ilvA.
  L-Threonine => L-2-Amino-3-oxobutanoic acid. L-Threonine + NAD+ <=> L-2-Amino-3-oxobutanoic acid + NADH + H+ (R01465, EC 1.1.1.103). Catalysed by threonine 3-dehydrogenase: tdh (O1G21_34270).
  L-Serine => Phosphatidylserine. CDP-diacylglycerol + L-Serine <=> CMP + Phosphatidylserine (R01800, EC 2.7.8.8). Catalysed by CDP-diacylglycerol---serine O-phosphatidyltransferase: O1G21_11840.
  L-Serine => L-Tryptophan. L-Serine + Indoleglycerol phosphate <=> L-Tryptophan + D-Glyceraldehyde 3-phosphate + H2O (R02722, EC 4.2.1.20). Catalysed by tryptophan synthase alpha chain: trpA (O1G21_28230).

Name of this pathway: Glycine, serine and threonine metabolism - Kitasatospora cathayae
KEGG pathway kch00260
Class: Metabolism > Amino acid metabolism

Serine is derived from 3-phospho-D-glycerate, an intermediate of glycolysis, and glycine is derived from serine. Threonine is an essential amino acid, which animals cannot synthesize. In bacteria and plants, threonine is derived from aspartate.

Modules complete in this genome
  Serine biosynthesis, glycerate-3P => serine (M00020)
  Glycine cleavage system (M00621)
